Amino acid metabolism > biosynthesis > aspartate family > aspartate-derived amino acids > isoleucine
Durio zibethinus, MapMan bin assignment (PLAZA 5.0)

Identifier: 4.1.2.2.8
Parent bin: Amino acid metabolism > biosynthesis > aspartate family > aspartate-derived amino acids
Child terms with annotated genes: Amino acid metabolism > biosynthesis > aspartate family > aspartate-derived amino acids > isoleucine > threonine reactive imine intermediate deaminase (RidA) (4); Amino acid metabolism > biosynthesis > aspartate family > aspartate-derived amino acids > isoleucine > methionine gamma-lyase (4); Amino acid metabolism > biosynthesis > aspartate family > aspartate-derived amino acids > isoleucine > acetolactate synthase complex (7); Amino acid metabolism > biosynthesis > aspartate family > aspartate-derived amino acids > isoleucine > ketol-acid reductoisomerase (3); Amino acid metabolism > biosynthesis > aspartate family > aspartate-derived amino acids > isoleucine > dihydroxy-acid dehydratase (3); Amino acid metabolism > biosynthesis > aspartate family > aspartate-derived amino acids > isoleucine > valine/leucine/isoleucine aminotransferase (7)

Amino acid metabolism > biosynthesis > aspartate family > aspartate-derived amino acids > isoleucine > threonine reactive imine intermediate deaminase (RidA) (4):
- Duzib213G0954
- Duzib093G1533
- Duzib093G2089
- Duzib093G1470

Amino acid metabolism > biosynthesis > aspartate family > aspartate-derived amino acids > isoleucine > methionine gamma-lyase (4):
- Duzib068G1057
- Duzib205G1585
- Duzib084G0863
- Duzib084G0098

Amino acid metabolism > biosynthesis > aspartate family > aspartate-derived amino acids > isoleucine > acetolactate synthase complex (7):
Duzib151G0281, Duzib151G0848, Duzib151G1066, Duzib175G0008, Duzib177G0931, Duzib212G0411, Duzib268G0783

Amino acid metabolism > biosynthesis > aspartate family > aspartate-derived amino acids > isoleucine > ketol-acid reductoisomerase (3):
Duzib147G0562, Duzib187G1628, Duzib264G0877

Amino acid metabolism > biosynthesis > aspartate family > aspartate-derived amino acids > isoleucine > dihydroxy-acid dehydratase (3):
Duzib151G0303, Duzib212G0229, Duzib268G0146

Amino acid metabolism > biosynthesis > aspartate family > aspartate-derived amino acids > isoleucine > valine/leucine/isoleucine aminotransferase (7):
Duzib052G1044 Duzib093G0140 Duzib116G0326 Duzib132G0175 Duzib132G0936 Duzib187G1136 Duzib264G0251
